MapMan bin: RNA biosynthesis > RNA polymerase II-dependent transcription > transcription co-activation > MEDIATOR complex > middle module > component MED7
Species: Cucumis sativus
Database: MapMan bin assignment (MapMan store resource 536)
Identifier: 15.3.4.4.2.2
Parent bin: RNA biosynthesis > RNA polymerase II-dependent transcription > transcription co-activation > MEDIATOR complex > middle module

Genes assigned to this bin (1):
- csav3_7g005510
